# Purine metabolism - Rhodoferax sp. WC2427
KEGG pathway rhof00230
Organism: Rhodoferax sp. WC2427 (Prokaryotes > Bacteria > Betaproteobacteria > Rhodoferax)
Genes are placed on KEGG's reference pathway by orthology. The organism may not use every step.
Class: Metabolism > Nucleotide metabolism

De novo purine biosynthesis, PRPP + glutamine => IMP (module M00048, complete in this genome):
1) 5-Phospho-alpha-D-ribose 1-diphosphate + L-Glutamine => 5-Phosphoribosylamine. 5-Phosphoribosylamine + Diphosphate + L-Glutamate <=> L-Glutamine + 5-Phospho-alpha-D-ribose 1-diphosphate + H2O (R01072, EC 2.4.2.14). Catalysed by amidophosphoribosyltransferase: purF (AB3G31_04060).
2) 5-Phosphoribosylamine => 5'-Phosphoribosylglycinamide. ATP + 5-Phosphoribosylamine + Glycine <=> ADP + Orthophosphate + 5'-Phosphoribosylglycinamide (R04144, EC 6.3.4.13). Catalysed by phosphoribosylamine---glycine ligase: purD (AB3G31_10850).
3) 5'-Phosphoribosylglycinamide => 5'-Phosphoribosyl-N-formylglycinamide. 10-Formyltetrahydrofolate + 5'-Phosphoribosylglycinamide <=> Tetrahydrofolate + 5'-Phosphoribosyl-N-formylglycinamide (R04325, EC 2.1.2.2). Catalysed by phosphoribosylglycinamide formyltransferase 1: purN (AB3G31_04915). Alternatively: Formate + ATP + 5'-Phosphoribosylglycinamide <=> ADP + Orthophosphate + 5'-Phosphoribosyl-N-formylglycinamide (R06974, EC 6.3.1.21). Catalysed by phosphoribosylglycinamide formyltransferase 2: purT (AB3G31_21445).
4) 5'-Phosphoribosyl-N-formylglycinamide => 2-(Formamido)-N1-(5'-phosphoribosyl)acetamidine. ATP + 5'-Phosphoribosyl-N-formylglycinamide + L-Glutamine + H2O <=> ADP + Orthophosphate + 2-(Formamido)-N1-(5'-phosphoribosyl)acetamidine + L-Glutamate (R04463, EC 6.3.5.3). Catalysed by phosphoribosylformylglycinamidine synthase: purL (AB3G31_12410).
5) 2-(Formamido)-N1-(5'-phosphoribosyl)acetamidine => Aminoimidazole ribotide. ATP + 2-(Formamido)-N1-(5'-phosphoribosyl)acetamidine <=> ADP + Orthophosphate + Aminoimidazole ribotide (R04208, EC 6.3.3.1). Catalysed by phosphoribosylformylglycinamidine cyclo-ligase: purM (AB3G31_07310).
6) Aminoimidazole ribotide => 5-Carboxyamino-1-(5-phospho-D-ribosyl)imidazole. ATP + Aminoimidazole ribotide + HCO3- <=> ADP + Orthophosphate + 5-Carboxyamino-1-(5-phospho-D-ribosyl)imidazole (R07404, EC 6.3.4.18). Catalysed by 5-(carboxyamino)imidazole ribonucleotide synthase: AB3G31_01770.
7) 5-Carboxyamino-1-(5-phospho-D-ribosyl)imidazole <=> 1-(5-Phospho-D-ribosyl)-5-amino-4-imidazolecarboxylate (R07405, EC 5.4.99.18). Catalysed by 5-(carboxyamino)imidazole ribonucleotide mutase: purE (AB3G31_01775).
8) 1-(5-Phospho-D-ribosyl)-5-amino-4-imidazolecarboxylate <=> 1-(5'-Phosphoribosyl)-5-amino-4-(N-succinocarboxamide)-imidazole. ATP + 1-(5-Phospho-D-ribosyl)-5-amino-4-imidazolecarboxylate + L-Aspartate <=> ADP + Orthophosphate + 1-(5'-Phosphoribosyl)-5-amino-4-(N-succinocarboxamide)-imidazole (R04591, EC 6.3.2.6). Catalysed by phosphoribosylaminoimidazole-succinocarboxamide synthase: AB3G31_01850.
9) 1-(5'-Phosphoribosyl)-5-amino-4-(N-succinocarboxamide)-imidazole <=> 1-(5'-Phosphoribosyl)-5-amino-4-imidazolecarboxamide. 1-(5'-Phosphoribosyl)-5-amino-4-(N-succinocarboxamide)-imidazole <=> Fumarate + 1-(5'-Phosphoribosyl)-5-amino-4-imidazolecarboxamide (R04559, EC 4.3.2.2). Catalysed by adenylosuccinate lyase: purB (AB3G31_01880).
10) 1-(5'-Phosphoribosyl)-5-amino-4-imidazolecarboxamide => 1-(5'-Phosphoribosyl)-5-formamido-4-imidazolecarboxamide. 10-Formyltetrahydrofolate + 1-(5'-Phosphoribosyl)-5-amino-4-imidazolecarboxamide <=> Tetrahydrofolate + 1-(5'-Phosphoribosyl)-5-formamido-4-imidazolecarboxamide (R04560, EC 2.1.2.3). Catalysed by phosphoribosylaminoimidazolecarboxamide formyltransferase / IMP cyclohydrolase: purH (AB3G31_18350).
11) 1-(5'-Phosphoribosyl)-5-formamido-4-imidazolecarboxamide <=> IMP. IMP + H2O <=> 1-(5'-Phosphoribosyl)-5-formamido-4-imidazolecarboxamide (R01127, EC 3.5.4.10). Catalysed by phosphoribosylaminoimidazolecarboxamide formyltransferase / IMP cyclohydrolase: purH.

Adenine ribonucleotide degradation, AMP => Urate (module M00958, complete in this genome):
1) AMP => IMP. Reaction R00181. No gene is listed for this step.
2) IMP => Inosine. IMP + H2O <=> Inosine + Orthophosphate (R01126, EC 3.1.3.5). Catalysed by 5'-nucleotidase: AB3G31_17760; 5'/3'-nucleotidase: surE (AB3G31_15420); 5'-nucleotidase / UDP-sugar diphosphatase: ushA (AB3G31_18955).
3) From the substrate of step 1: AMP => Adenosine. AMP + H2O <=> Adenosine + Orthophosphate (R00183, EC 3.1.3.5). Catalysed by 5'-nucleotidase: AB3G31_17760; 5'/3'-nucleotidase: surE; 5'-nucleotidase / UDP-sugar diphosphatase: ushA.
4) Adenosine => Inosine. Adenosine + H2O <=> Inosine + Ammonia (R01560, EC 3.5.4.4). Catalysed by purine-nucleoside/S-methyl-5'-thioadenosine phosphorylase / adenosine deaminase: pgeF (AB3G31_17610).
5) Inosine <=> Hypoxanthine. Inosine + Orthophosphate <=> Hypoxanthine + alpha-D-Ribose 1-phosphate (R01863, EC 2.4.2.1). Catalysed by purine-nucleoside/S-methyl-5'-thioadenosine phosphorylase / adenosine deaminase: pgeF; purine/pyrimidine-nucleoside phosphorylase: AB3G31_04030.
6) Hypoxanthine => Xanthine. Hypoxanthine + NAD+ + H2O <=> Xanthine + NADH + H+ (R01768, EC 1.17.1.4). Catalysed by xanthine dehydrogenase small subunit: xdhA (AB3G31_08370); xanthine dehydrogenase large subunit: xdhB (AB3G31_08365).
7) Xanthine => Urate. Xanthine + NAD+ + H2O <=> Urate + NADH + H+ (R02103, EC 1.17.1.4). Catalysed by xanthine dehydrogenase small subunit: xdhA; xanthine dehydrogenase large subunit: xdhB.

Guanine ribonucleotide biosynthesis, IMP => GDP,GTP (module M00050, complete in this genome):
1) IMP => Xanthosine 5'-phosphate. IMP + NAD+ + H2O <=> Xanthosine 5'-phosphate + NADH + H+ (R01130, EC 1.1.1.205). Catalysed by IMP dehydrogenase: guaB (AB3G31_11900).
2) Xanthosine 5'-phosphate => GMP. ATP + Xanthosine 5'-phosphate + Ammonia <=> AMP + Diphosphate + GMP (R01230, EC 6.3.5.2). Catalysed by GMP synthase (glutamine-hydrolysing): guaA (AB3G31_11890). Alternatively: ATP + Xanthosine 5'-phosphate + L-Glutamine + H2O <=> AMP + Diphosphate + GMP + L-Glutamate (R01231, EC 6.3.5.2). Catalysed by GMP synthase (glutamine-hydrolysing): guaA.
3) GMP <=> GDP. ATP + GMP <=> ADP + GDP (R00332, EC 2.7.4.8). Catalysed by guanylate kinase: gmk (AB3G31_04210).
4) GDP <=> GTP. ATP + GDP <=> ADP + GTP (R00330, EC 2.7.4.6). Catalysed by nucleoside-diphosphate kinase: ndk (AB3G31_09225).

Adenine ribonucleotide biosynthesis, IMP => ADP,ATP (module M00049, complete in this genome):
1) IMP => N6-(1,2-Dicarboxyethyl)-AMP. GTP + IMP + L-Aspartate <=> GDP + Orthophosphate + N6-(1,2-Dicarboxyethyl)-AMP (R01135, EC 6.3.4.4). Catalysed by adenylosuccinate synthase: AB3G31_09300.
2) N6-(1,2-Dicarboxyethyl)-AMP => AMP. N6-(1,2-Dicarboxyethyl)-AMP <=> Fumarate + AMP (R01083, EC 4.3.2.2). Catalysed by adenylosuccinate lyase: purB.
3) AMP <=> ADP. ATP + AMP <=> 2 ADP (R00127, EC 2.7.4.3). Catalysed by adenylate kinase: adk (AB3G31_14675).
4) ADP <=> ATP. ATP + NDP <=> ADP + Nucleoside triphosphate (R00331, EC 2.7.4.6). Catalysed by nucleoside-diphosphate kinase: ndk.

Deoxyribonucleotide biosynthesis, ADP/GDP/CDP/UDP => dATP/dGTP/dCTP/dUTP (module M00053, complete in this genome):
1) ADP => dADP. dADP + Thioredoxin disulfide + H2O <=> Thioredoxin + ADP (R02017, EC 1.17.4.1). Catalysed by ribonucleoside-diphosphate reductase alpha chain: AB3G31_02875; ribonucleoside-diphosphate reductase beta chain: AB3G31_02870.
2) dADP <=> dATP. ATP + dADP <=> ADP + dATP (R01137, EC 2.7.4.6). Catalysed by nucleoside-diphosphate kinase: ndk.
3) New starting compound: GDP => dGDP. dGDP + Thioredoxin disulfide + H2O <=> GDP + Thioredoxin (R02019, EC 1.17.4.1). Catalysed by ribonucleoside-diphosphate reductase alpha chain: AB3G31_02875; ribonucleoside-diphosphate reductase beta chain: AB3G31_02870.
4) dGDP <=> dGTP. ATP + dGDP <=> ADP + dGTP (R01857, EC 2.7.4.6). Catalysed by nucleoside-diphosphate kinase: ndk.
5) New starting compound: CDP => dCDP. dCDP + Thioredoxin disulfide + H2O <=> Thioredoxin + CDP (R02024, EC 1.17.4.1). Catalysed by ribonucleoside-diphosphate reductase alpha chain: AB3G31_02875; ribonucleoside-diphosphate reductase beta chain: AB3G31_02870.
6) dCDP => dCTP. ATP + dCDP <=> ADP + dCTP (R02326, EC 2.7.4.6). Catalysed by nucleoside-diphosphate kinase: ndk.
7) New starting compound: UDP => dUDP. dUDP + Thioredoxin disulfide + H2O <=> Thioredoxin + UDP (R02018, EC 1.17.4.1). Catalysed by ribonucleoside-diphosphate reductase alpha chain: AB3G31_02875; ribonucleoside-diphosphate reductase beta chain: AB3G31_02870.
8) dUDP => dUTP. ATP + dUDP <=> ADP + dUTP (R02331, EC 2.7.4.6). Catalysed by nucleoside-diphosphate kinase: ndk.

Guanine ribonucleotide degradation, GMP => Urate (module M00959, complete in this genome):
1) GMP => Guanosine. GMP + H2O <=> Guanosine + Orthophosphate (R01227, EC 3.1.3.5). Catalysed by 5'-nucleotidase: AB3G31_17760; 5'/3'-nucleotidase: surE; 5'-nucleotidase / UDP-sugar diphosphatase: ushA.
2) Guanosine <=> Guanine. Guanosine + Orthophosphate <=> Guanine + alpha-D-Ribose 1-phosphate (R02147, EC 2.4.2.1). Catalysed by purine-nucleoside/S-methyl-5'-thioadenosine phosphorylase / adenosine deaminase: pgeF; purine/pyrimidine-nucleoside phosphorylase: AB3G31_04030.
3) Guanine => Xanthine. Guanine + H2O <=> Xanthine + Ammonia (R01676, EC 3.5.4.3). Catalysed by guanine deaminase: guaD (AB3G31_08495).
4) Xanthine => Urate. Reaction R02103 (xdhA, xdhB), as in step 7 of module M00958.

Purine degradation, xanthine => urea (module M00546, partly present):
1) Xanthine => Urate. Reaction R02103 (xdhA, xdhB), as in step 7 of module M00958.
2) Urate => 5-Hydroxyisourate. Reaction R02106 or R09514. No gene is listed for this step.
3) 5-Hydroxyisourate => 5-Hydroxy-2-oxo-4-ureido-2,5-dihydro-1H-imidazole-5-carboxylate. 5-Hydroxyisourate + H2O <=> 5-Hydroxy-2-oxo-4-ureido-2,5-dihydro-1H-imidazole-5-carboxylate (R06601, EC 3.5.2.17). Catalysed by 5-hydroxyisourate hydrolase: uraH (AB3G31_07650).
4) 5-Hydroxy-2-oxo-4-ureido-2,5-dihydro-1H-imidazole-5-carboxylate => (S)-Allantoin. 5-Hydroxy-2-oxo-4-ureido-2,5-dihydro-1H-imidazole-5-carboxylate <=> (S)-Allantoin + CO2 (R06604, EC 4.1.1.97). Catalysed by 2-oxo-4-hydroxy-4-carboxy-5-ureidoimidazoline decarboxylase: uraD (AB3G31_21635).
5) (S)-Allantoin <=> Allantoate. (S)-Allantoin + H2O <=> Allantoate (R02425, EC 3.5.2.5). Catalysed by allantoinase: puuE (AB3G31_07640).
6) Allantoate <=> Urea. Reaction R02422. No gene is listed for this step.

Further reactions:
- D-Ribose 5-phosphate => 5-Phospho-alpha-D-ribose 1-diphosphate. ATP + D-Ribose 5-phosphate <=> AMP + 5-Phospho-alpha-D-ribose 1-diphosphate (R01049, EC 2.7.6.1). Catalysed by ribose-phosphate pyrophosphokinase: AB3G31_02980.
- 1-(5'-Phosphoribosyl)-5-amino-4-imidazolecarboxamide <=> 5-Amino-4-imidazolecarboxyamide. 1-(5'-Phosphoribosyl)-5-amino-4-imidazolecarboxamide + Diphosphate <=> 5-Amino-4-imidazolecarboxyamide + 5-Phospho-alpha-D-ribose 1-diphosphate (R04378, EC 2.4.2.7). Catalysed by adenine phosphoribosyltransferase: AB3G31_22135.
- AMP => Adenine. AMP + H2O <=> Adenine + D-Ribose 5-phosphate (R00182, EC 3.2.2.4). Catalysed by AMP nucleosidase: AB3G31_21475.
- Adenine => Hypoxanthine. Adenine + H2O <=> Hypoxanthine + Ammonia (R01244, EC 3.5.4.2). Catalysed by adenine deaminase: AB3G31_08400.
- dAMP <=> dADP. ATP + dAMP <=> ADP + dADP (R01547, EC 2.7.4.3). Catalysed by adenylate kinase: adk.
- dAMP <=> Deoxyadenosine. dAMP + H2O <=> Deoxyadenosine + Orthophosphate (R02088, EC 3.1.3.5). Catalysed by 5'-nucleotidase: AB3G31_17760; 5'/3'-nucleotidase: surE; 5'-nucleotidase / UDP-sugar diphosphatase: ushA.
- AMP <=> Adenine. AMP + Diphosphate <=> Adenine + 5-Phospho-alpha-D-ribose 1-diphosphate (R00190, EC 2.4.2.7). Catalysed by adenine phosphoribosyltransferase: AB3G31_22135.
- Adenosine <=> Adenine. Adenosine + Orthophosphate <=> Adenine + alpha-D-Ribose 1-phosphate (R01561, EC 2.4.2.1). Catalysed by purine-nucleoside/S-methyl-5'-thioadenosine phosphorylase / adenosine deaminase: pgeF; purine/pyrimidine-nucleoside phosphorylase: AB3G31_04030.
- Xanthosine 5'-phosphate => Xanthosine. Xanthosine 5'-phosphate + H2O <=> Xanthosine + Orthophosphate (R02719, EC 3.1.3.5). Catalysed by 5'-nucleotidase: AB3G31_17760; 5'/3'-nucleotidase: surE; 5'-nucleotidase / UDP-sugar diphosphatase: ushA.
- Xanthosine <=> Xanthine. Xanthosine + Orthophosphate <=> Xanthine + alpha-D-Ribose 1-phosphate (R02297, EC 2.4.2.1). Catalysed by purine/pyrimidine-nucleoside phosphorylase: AB3G31_04030.
- (S)-Allantoin <=> (R)(-)-Allantoin (R03925, EC 5.1.99.3). Catalysed by allantoin racemase: AB3G31_00490.
- Allantoate => (S)-Ureidoglycine. Allantoate + H2O <=> (S)-Ureidoglycine + Ammonia + CO2 (R02423, EC 3.5.3.9). Catalysed by allantoate deiminase: uraD (AB3G31_07635).
- (S)-Ureidoglycolate <=> Urea + Glyoxylate. (S)-Ureidoglycolate <=> Glyoxylate + Urea (R00776, EC 4.3.2.3). Catalysed by ureidoglycolate lyase: AB3G31_13175.
- Urea => HCO3- + Ammonia. Urea + 2 H2O <=> HCO3- + 2 Ammonia (R13420, EC 3.5.1.5). Catalysed by urease subunit alpha: ureC (AB3G31_06890); urease subunit beta: AB3G31_06895; urease subunit gamma: AB3G31_06905.
- Oxamate => Oxalate + Ammonia. Oxamate + H2O <=> Oxalate + Ammonia (R11617, EC 3.5.1.126). Catalysed by oxamate amidohydrolase: AB3G31_15290.
- P1,P4-Bis(5'-adenosyl)tetraphosphate => ADP. P1,P4-Bis(5'-adenosyl)tetraphosphate + H2O <=> 2 ADP (R00125, EC 3.6.1.41). Catalysed by bis(5'-nucleosyl)-tetraphosphatase (symmetrical): AB3G31_07295.
- ATP => 3',5'-Cyclic AMP. ATP <=> 3',5'-Cyclic AMP + Diphosphate (R00089, EC 4.6.1.1). Catalysed by adenylate cyclase: AB3G31_01915, AB3G31_01940, AB3G31_08530, AB3G31_11850, AB3G31_15145.
- dGTP => dGMP. dGTP + H2O <=> dGMP + Diphosphate (R01855, EC 3.6.1.-). Catalysed by XTP/dITP diphosphohydrolase: rdgB (AB3G31_16770).
- dGMP <=> Deoxyguanosine. dGMP + H2O <=> Deoxyguanosine + Orthophosphate (R01968, EC 3.1.3.5). Catalysed by 5'-nucleotidase: AB3G31_17760; 5'/3'-nucleotidase: surE; 5'-nucleotidase / UDP-sugar diphosphatase: ushA.
- dGMP <=> dGDP. ATP + dGMP <=> ADP + dGDP (R02090, EC 2.7.4.8). Catalysed by guanylate kinase: gmk.
- N6-Succino-2-amino-2'-deoxyadenylate => dZMP. N6-Succino-2-amino-2'-deoxyadenylate <=> dZMP + Fumarate (R12851, EC 4.3.2.2). Catalysed by adenylosuccinate lyase: purB.
- dZMP => dZDP. dZMP + ATP <=> dZDP + ADP (R12852, EC 2.7.4.8). Catalysed by guanylate kinase: gmk.
- dZDP => dZTP. dZDP + ATP <=> dZTP + ADP (R12853, EC 2.7.4.6). Catalysed by nucleoside-diphosphate kinase: ndk.
- dGTP => Deoxyguanosine. dGTP + H2O <=> Deoxyguanosine + Triphosphate (R01856, EC 3.1.5.1). Catalysed by dGTPase: AB3G31_03395.
- GTP => Guanosine 3'-diphosphate 5'-triphosphate. ATP + GTP <=> AMP + Guanosine 3'-diphosphate 5'-triphosphate (R00429, EC 2.7.6.5). Catalysed by GTP pyrophosphokinase: AB3G31_05090; GTP diphosphokinase / guanosine-3',5'-bis(diphosphate) 3'-diphosphatase: AB3G31_04200.
- Guanosine 3'-diphosphate 5'-triphosphate <=> Guanosine 3',5'-bis(diphosphate). Guanosine 3'-diphosphate 5'-triphosphate + H2O <=> Guanosine 3',5'-bis(diphosphate) + Orthophosphate (R03409, EC 3.6.1.11, 3.6.1.40). Catalysed by exopolyphosphatase / guanosine-5'-triphosphate,3'-diphosphate pyrophosphatase: AB3G31_09900.
- Guanosine 3',5'-bis(diphosphate) <=> GDP. Guanosine 3',5'-bis(diphosphate) + H2O <=> GDP + Diphosphate (R00336, EC 3.1.7.2). Catalysed by GTP diphosphokinase / guanosine-3',5'-bis(diphosphate) 3'-diphosphatase: AB3G31_04200.
- GTP => 3',5'-Cyclic GMP. GTP <=> 3',5'-Cyclic GMP + Diphosphate (R00434, EC 4.6.1.1). Catalysed by adenylate cyclase: AB3G31_01915, AB3G31_01940, AB3G31_08530, AB3G31_11850, AB3G31_15145.
- IDP <=> ITP. ATP + IDP <=> ADP + ITP (R00722, EC 2.7.4.6). Catalysed by nucleoside-diphosphate kinase: ndk.
- ITP => IMP. ITP + H2O <=> IMP + Diphosphate (R00720, EC 3.6.1.66). Catalysed by XTP/dITP diphosphohydrolase: rdgB.
- ADP-ribose => D-Ribose 5-phosphate. ADP-ribose + H2O <=> AMP + D-Ribose 5-phosphate (R01054, EC 3.6.1.13, 3.6.1.-). Catalysed by ADP-ribose diphosphatase: AB3G31_08645.
- alpha-D-Ribose 1-phosphate <=> D-Ribose 5-phosphate (R01057, EC 5.4.2.2). Catalysed by phosphoglucomutase: pgm (AB3G31_12065).
- XTP => Xanthosine 5'-phosphate. XTP + H2O <=> Xanthosine 5'-phosphate + Diphosphate (R02720, EC 3.6.1.66). Catalysed by XTP/dITP diphosphohydrolase: rdgB.
- dIDP <=> dITP. ATP + dIDP <=> ADP + dITP (R03530, EC 2.7.4.6). Catalysed by nucleoside-diphosphate kinase: ndk.
- dITP => 2'-Deoxyinosine 5'-phosphate. dITP + H2O <=> 2'-Deoxyinosine 5'-phosphate + Diphosphate (R03531, EC 3.6.1.66). Catalysed by XTP/dITP diphosphohydrolase: rdgB.
- 3'-AMP => Adenosine. 3'-AMP + H2O <=> Adenosine + Orthophosphate (R01562, EC 3.1.3.6). Catalysed by 5'/3'-nucleotidase: surE.
- Guanosine 3'-phosphate => Guanosine. Guanosine 3'-phosphate + H2O <=> Guanosine + Orthophosphate (R02148, EC 3.1.3.6). Catalysed by 5'/3'-nucleotidase: surE.
- Sulfate => Adenylyl sulfate. ATP + Sulfate <=> Diphosphate + Adenylyl sulfate (R00529, EC 2.7.7.4). Catalysed by sulfate adenylyltransferase subunit 1: AB3G31_09865; sulfate adenylyltransferase subunit 2: cysD (AB3G31_09870).

Other genes on the map:
- AB3G31_06945

Modules complete in this genome:
- De novo purine biosynthesis, PRPP + glutamine => IMP (M00048)
- Adenine ribonucleotide biosynthesis, IMP => ADP,ATP (M00049)
- Guanine ribonucleotide biosynthesis, IMP => GDP,GTP (M00050)
- Deoxyribonucleotide biosynthesis, ADP/GDP/CDP/UDP => dATP/dGTP/dCTP/dUTP (M00053)
- PRPP biosynthesis, ribose-5P => PRPP (M00005)
- Guanine ribonucleotide degradation, GMP => Urate (M00959)
- Adenine ribonucleotide degradation, AMP => Urate (M00958)
